Alpha-ribazole biosynthesis in Thermacetogenium phaeum DSM 12270

Class: Nucleoside biosynthesis. Proteins placed by automatic annotation (unreviewed entries).

Sub-pathway: alpha-ribazole from 5,6-dimethylbenzimidazole
Step 1 of 2: nicotinate-nucleotide--dimethylbenzimidazole phosphoribosyltransferase (EC 2.4.2.21). Genes: cobT1 (Tph_c05600, K4LDE4), cobT2 (Tph_c12430, K4LTU6)
  5,6-dimethylbenzimidazole + nicotinate beta-D-ribonucleotide = alpha-ribazole 5'-phosphate + nicotinate + H(+) [RHEA:11196]
